# Focal adhesion - Pygoscelis adeliae (Adelie penguin)
KEGG pathway padl04510
Organism: Pygoscelis adeliae (Adelie penguin) (Eukaryotes > Animals > Birds > other Neoaves)
Projected from a reference pathway through KEGG orthologs, so not all of it need apply to this organism.
Only part of this genome's gene assignments is listed here.
Class: Cellular Processes > Cellular community - eukaryotes

Cell-matrix adhesions play essential roles in important biological processes including cell motility, cell proliferation, cell differentiation, regulation of gene expression and cell survival. At the cell-extracellular matrix contact points, specialized structures are formed and termed focal adhesions, where bundles of actin filaments are anchored to transmembrane receptors of the integrin family through a multi-molecular complex of junctional plaque proteins. Some of the constituents of focal adhesions participate in the structural link between membrane receptors and the actin cytoskeleton, while others are signalling molecules, including different protein kinases and phosphatases, their substrates, and various adapter proteins. Integrin signaling is dependent upon the non-receptor tyrosine kinase activities of the FAK and src proteins as well as the adaptor protein functions of FAK, src and Shc to initiate downstream signaling events. These signalling events culminate in reorganization of the actin cytoskeleton; a prerequisite for changes in cell shape and motility, and gene expression. Similar morphological alterations and modulation of gene expression are initiated by the binding of growth factors to their respective receptors, emphasizing the considerable crosstalk between adhesion- and growth factor-mediated signalling.

[Interactions and regulation (reference wiring, genes placed by orthology)]
- VWF group (VWF, THBS1, THBS3, THBS4, THBS2, COMP, LAMC1, LAMB1, LAMA2, LAMA1, FN1, COL1A2, COL4A2, COL4A1, COL4A4, COL4A3, COL4A5, COL4A6, COL6A1, COL6A3, COL6A6, COL9A3, COL9A1, COL9A2, LAMA5, LAMA3, LAMA4, LAMB3, LAMB4, LAMC2, LAMC3, CHAD, RELN, SPP1, VTN, TNC, TNN, TNR, IBSP, 103914157 [COL6A]) activates the complex of ITGB1 group (ITGB1, ITGB3, ITGB4, ITGB5, ITGB6, ITGB8) + ITGA1 group (ITGA1, ITGA2, ITGA4, ITGA6, ITGAV, ITGA8, ITGA9, ITGA11).
- FLNB binds the complex of ITGB1 group + ITGA1 group.
- ZYX binds ACTN1 and ACTB.
- ACTN1 binds the complex of ITGB1 group + ITGA1 group.
- EMP2 binds ITGB1 group.
- ITGB1 group binds CAV1/CAV2/CAV3 and PRKCA/PRKCB.
- ITGB1 group activates SRC and PTK2.
- CAV1/CAV2/CAV3 activates FYN.
- FYN activates SHC1 group (SHC1, SHC2, SHC3, SHC4) by phosphorylation.
- SHC1 group activates GRB2.
- GRB2 activates SOS2/SOS1.
- SOS2/SOS1 activates HRAS.
- HRAS activates PIK3CA group (PIK3CA, PIK3CB, PIK3CD, PIK3R3, PIK3R1, PIK3R2) and RAF1.
- PIK3CA group is linked to ILK, PDPK1, AKT3/AKT1/103916212 [AKT] and VAV2/VAV3 via Phosphatidylinositol-3,4,5-trisphosphate.
- PDPK1 phosphorylates AKT3/AKT1/103916212 [AKT].
- AKT3/AKT1/103916212 [AKT] inhibits GSK3B by phosphorylation.
- GSK3B inhibits CTNNB1 by phosphorylation.
- CTNNB1 induces expression of CCND1/CCND2/CCND3.
- ILK binds PXN.
- ILK phosphorylates AKT3/AKT1/103916212 [AKT].
- PXN binds the complex of ITGB1 group + ITGA1 group, VCL and PARVG/PARVB/PARVA.
- PXN acts indirectly on ACTB.
- PARVG/PARVB/PARVA binds the complex of ITGB1 group + ITGA1 group, ILK and ACTB.
- VCL binds ACTN1, TLN2/TLN1 and ACTB.
- TLN2/TLN1 binds the complex of ITGB1 group + ITGA1 group.
- VAV2/VAV3 activates RAC1/RAC2/RAC3.
- RAC1/RAC2/RAC3 activates PAK1 group (PAK1, PAK2, PAK3, PAK5, PAK6).
- RAC1/RAC2/RAC3 acts indirectly on MAPK8/MAPK9/MAPK10 (phosphorylation).
- RAC1/RAC2/RAC3 indirectly activates ACTB.
- PAK1 group phosphorylates RAF1 and MAP2K1.
- PAK1 group inhibits MYLK3 group (MYLK3, MYLK4, MYLK, 103921929 [MYLK]) by phosphorylation.
- MYLK3 group activates MYL2 group (MYL2, MYL9, MYL10, 103917825 [MYL12], 103917836 [MYL12]) by phosphorylation.
- MYL2 group activates ACTB.
- RAF1 phosphorylates MAP2K1.
- MAP2K1 phosphorylates MAPK1.
- MAPK1 phosphorylates BCL2.
- MAPK8/MAPK9/MAPK10 phosphorylates JUN.
- JUN induces expression of CCND1/CCND2/CCND3.
- PRKCA/PRKCB activates PTK2 by phosphorylation.
- PTK2 activates PIK3CA group and GRB2.
- PTK2 phosphorylates SRC and RASGRF1.
- PTK2 activates SHC1 group and PXN by phosphorylation.
- PTK2 acts indirectly on CAPN2.
- RASGRF1 activates RHOA.
- RHOA activates ROCK1/ROCK2 and PIP5K1C/PIP5K1B/PIP5K1A.
- ROCK1/ROCK2 phosphorylates MYL2 group.
- ROCK1/ROCK2 inhibits PPP1CB group (PPP1CB, PPP1CC, PPP1R12A, PPP1R12B) by phosphorylation.
- PPP1CB group inhibits MYL2 group by dephosphorylation.
- PIP5K1C/PIP5K1B/PIP5K1A is linked to VCL and ACTB via 1-Phosphatidyl-D-myo-inositol 4,5-bisphosphate.
- SRC phosphorylates ARHGAP35/ARHGAP5.
- ARHGAP35/ARHGAP5 inhibits RHOA.
- CAPN2 inhibits TLN2/TLN1.
- PTEN inhibits PTK2 by dephosphorylation.
- PTEN inhibits Phosphatidylinositol-3,4,5-trisphosphate by dephosphorylation.
- Phosphatidylinositol-3,4,5-trisphosphate activates ILK, PDPK1 and AKT3/AKT1/103916212 [AKT].
- CDC42 activates PAK1 group.
- CDC42 indirectly activates ACTB and RAC1/RAC2/RAC3.
- CRKL/CRK activates DOCK1, RAPGEF1 and PXN.
- RAPGEF1 activates RAP1A/RAP1B.
- RAP1A/RAP1B activates MAPK8/MAPK9/MAPK10 and BRAF.
- BRAF phosphorylates MAP2K1.
- DOCK1 activates RAC1/RAC2/RAC3.
- EGF group (EGF, PDGFA, PDGFB, VEGFA, PGF, VEGFD, VEGFC, PDGFD, PDGFC, IGF1, HGF) activates EGFR group (EGFR, PDGFRA, IGF1R, PDGFRB, FLT1, FLT4, KDR, MET, 103917156 [FLT1]).
- EGFR group activates SHC1 group, PTK2 and PIK3CA group.
- EMP1 binds EGFR group.

[Genes]
- PIP5K1C (103916065): phosphatidylinositol 4-phosphate 5-kinase type-1 gamma [K00889; EC 2.7.1.68]
- PIP5K1B (103920365): phosphatidylinositol 4-phosphate 5-kinase type-1 beta isoform X1 [K00889; EC 2.7.1.68]
- PIP5K1A (103924092): LOW QUALITY PROTEIN: phosphatidylinositol 4-phosphate 5-kinase type-1 alpha [K00889; EC 2.7.1.68]
- MYLK3 (103913791): myosin light chain kinase 3 [K00907; EC 2.7.11.18]
- MYLK4 (103919008): myosin light chain kinase family member 4 [K00907; EC 2.7.11.18]
- MYLK (103919603): myosin light chain kinase, smooth muscle isoform X1 [K00907; EC 2.7.11.18]
- 103921929: myosin light chain kinase, smooth muscle-like [K00907; EC 2.7.11.18]
- PIK3CA (103914966): LOW QUALITY PROTEIN: phosphatidylinositol 4,5-bisphosphate 3-kinase catalytic subunit alpha isoform [K00922; EC 2.7.1.153]
- PIK3CB (103917840): phosphatidylinositol 4,5-bisphosphate 3-kinase catalytic subunit beta isoform [K00922; EC 2.7.1.153]
- PIK3CD (103917969): phosphatidylinositol 4,5-bisphosphate 3-kinase catalytic subunit delta isoform [K00922; EC 2.7.1.153]
- PTEN (103924277): phosphatidylinositol 3,4,5-trisphosphate 3-phosphatase and dual-specificity protein phosphatase PTEN [K01110; EC 3.1.3.16, 3.1.3.48, 3.1.3.67]
- CTNNB1 (103914490): catenin beta-1 [K02105]
- BCL2 (103919231): apoptosis regulator Bcl-2 [K02161]
- PIK3R3 (103919124): phosphatidylinositol 3-kinase regulatory subunit gamma [K02649]
- PIK3R1 (103919717): phosphatidylinositol 3-kinase regulatory subunit alpha isoform X1 [K02649]
- PIK3R2 (103926435): phosphatidylinositol 3-kinase regulatory subunit beta [K02649]
- PRKCA (103916720): protein kinase C alpha type [K02677; EC 2.7.11.13]
- HRAS (103916453): GTPase HRas [K02833]
- GSK3B (103922243): glycogen synthase kinase-3 beta [K03083; EC 2.7.11.26]
- SOS2 (103914918): son of sevenless homolog 2 [K03099]
- SOS1 (103925086): son of sevenless homolog 1 [K03099]
- CAPN2 (103925056): calpain-2 catalytic subunit [K03853; EC 3.4.22.53]
- VWF (103917229): von Willebrand factor [K03900]
- RASGRF1 (103914731): Ras-specific guanine nucleotide-releasing factor 1 [K04349]
- RAP1A (103923560): LOW QUALITY PROTEIN: ras-related protein Rap-1A [K04353]
- EGF (103926035): pro-epidermal growth factor [K04357]
- PDGFA (103913559): platelet-derived growth factor subunit A [K04359]
- EGFR (103914859): epidermal growth factor receptor [K04361; EC 2.7.10.1]
- PDGFRA (103926287): platelet-derived growth factor receptor alpha [K04363; EC 2.7.10.1]
- GRB2 (103916707): growth factor receptor-bound protein 2 [K04364]
- BRAF (103924405): serine/threonine-protein kinase B-raf [K04365; EC 2.7.11.1]
- RAF1 (103915210): RAF proto-oncogene serine/threonine-protein kinase isoform X1 [K04366; EC 2.7.11.1]
- MAP2K1 (103914812): dual specificity mitogen-activated protein kinase kinase 1 [K04368; EC 2.7.12.2]
- MAPK1 (103922585): LOW QUALITY PROTEIN: mitogen-activated protein kinase 1 [K04371; EC 2.7.11.24]
- RAC1 (103913498): ras-related C3 botulinum toxin substrate 1 [K04392]
- CDC42 (103925407): cell division control protein 42 homolog isoform X1 [K04393]
- PAK1 (103915162): serine/threonine-protein kinase PAK 1 [K04409; EC 2.7.11.1]
- PAK2 (103915938): serine/threonine-protein kinase PAK 2 [K04410; EC 2.7.11.1]
- CRKL (103922609): crk-like protein [K04438]
- CRK (103924846): adapter molecule crk [K04438]
- MAPK8 (103913739): mitogen-activated protein kinase 8 isoform X1 [K04440; EC 2.7.11.24]
- MAPK9 (103915758): mitogen-activated protein kinase 9 isoform X1 [K04440; EC 2.7.11.24]
- MAPK10 (103918603): mitogen-activated protein kinase 10 isoform X1 [K04440; EC 2.7.11.24]
- JUN (103913320): transcription factor AP-1 [K04448]
- AKT3 (103914586): RAC-gamma serine/threonine-protein kinase [K04456; EC 2.7.11.1]
- 103916212: LOW QUALITY PROTEIN: RAC-beta serine/threonine-protein kinase-like [K04456; EC 2.7.11.1]
- AKT1 (103919989): RAC-alpha serine/threonine-protein kinase isoform X1 [K04456; EC 2.7.11.1]
- CCND1 (103925769): G1/S-specific cyclin-D1 [K04503]
- RHOA (103925495): transforming protein RhoA [K04513]
- ROCK1 (103923171): rho-associated protein kinase 1 [K04514; EC 2.7.11.39]
- THBS3 (103915142): thrombospondin-3 [K04659]
- THBS4 (103919769): LOW QUALITY PROTEIN: thrombospondin-4 [K04659]
- THBS2 (103921257): thrombospondin-2 [K04659]
- COMP (103923272): cartilage oligomeric matrix protein [K04659]
- XIAP (103922595): E3 ubiquitin-protein ligase XIAP isoform X1 [K04725; EC 2.3.2.27]
- IGF1R (103914830): insulin-like growth factor 1 receptor [K05087; EC 2.7.10.1]
- PDGFRB (103915745): platelet-derived growth factor receptor beta [K05089; EC 2.7.10.1]
- 103917156: vascular endothelial growth factor receptor kdr-like [K05096; EC 2.7.10.1]
- FLT1 (103920091): vascular endothelial growth factor receptor 1 [K05096; EC 2.7.10.1]
- FLT4 (103915749): vascular endothelial growth factor receptor 3 [K05097; EC 2.7.10.1]
- KDR (103926348): LOW QUALITY PROTEIN: vascular endothelial growth factor receptor 2 [K05098; EC 2.7.10.1]
- MET (103916977): hepatocyte growth factor receptor [K05099; EC 2.7.10.1]
- VEGFA (103922897): vascular endothelial growth factor A [K05448]
- VEGFD (103918203): vascular endothelial growth factor C/D [K05449]
- VEGFC (103922574): vascular endothelial growth factor C/D [K05449]
- PDGFD (103915458): platelet-derived growth factor D [K05450]
- PDGFC (103918093): platelet-derived growth factor C [K05450]
- IGF1 (103924427): insulin-like growth factor 1 [K05459]
- HGF (103920599): hepatocyte growth factor [K05460]
- LAMC1 (103917509): LOW QUALITY PROTEIN: laminin subunit gamma-1 [K05635]
- LAMB1 (103917268): laminin subunit beta-1 [K05636]
- LAMA2 (103912732): LOW QUALITY PROTEIN: laminin subunit alpha-2 [K05637]
- LAMA1 (103924544): LOW QUALITY PROTEIN: laminin subunit alpha-1 [K05637]
- ACTB (103913542): actin, cytoplasmic 1 [K05692]
- ACTN1 (103918284): alpha-actinin-1 isoform X1 [K05699]
- VCL (103915612): vinculin [K05700]
- FYN (103918980): tyrosine-protein kinase Fyn isoform X1 [K05703; EC 2.7.10.2]
- SRC (103912412): proto-oncogene tyrosine-protein kinase Src [K05704; EC 2.7.10.2]
- FN1 (103921663): fibronectin [K05717]
- ITGB1 (103918264): integrin beta-1 [K05719]
- PTK2 (103920642): focal adhesion kinase 1 isoform X1 [K05725; EC 2.7.10.2]
- VAV2 (103915343): guanine nucleotide exchange factor VAV2 [K05730]
- VAV3 (103917112): guanine nucleotide exchange factor VAV3 [K05730]
- ARHGAP35 (103922246): rho GTPase-activating protein 35 [K05732]
- PAK3 (103920160): serine/threonine-protein kinase PAK 3 [K05733; EC 2.7.11.1]
- PAK6 (103924947): serine/threonine-protein kinase PAK 6 isoform X1 [K05735; EC 2.7.11.1]
- PAK5 (103913122): serine/threonine-protein kinase PAK 7 [K05736; EC 2.7.11.1]
- PXN (103922638): paxillin isoform X1 [K05760]
- COL1A2 (103922378): collagen alpha-2(I) chain isoform X1 [K06236]
- COL4A2 (103915656): collagen alpha-2(IV) chain [K06237]
- COL4A1 (103915657): collagen alpha-1(IV) chain [K06237]
- COL4A4 (103917905): collagen alpha-4(IV) chain [K06237]
- COL4A3 (103917906): collagen alpha-3(IV) chain [K06237]
- COL4A5 (103920153): collagen alpha-5(IV) chain [K06237]
- COL4A6 (103920223): LOW QUALITY PROTEIN: collagen alpha-6(IV) chain [K06237]
- 103914157: collagen alpha-2(VI) chain-like [K06238]
- COL6A1 (103914218): collagen alpha-1(VI) chain [K06238]
- COL6A3 (103921635): collagen alpha-3(VI) chain [K06238]
- COL6A6 (103923021): LOW QUALITY PROTEIN: collagen alpha-6(VI) chain [K06238]
- LAMA5 (103919308): LOW QUALITY PROTEIN: laminin subunit alpha-5 [K06240]
- LAMA3 (103923209): laminin subunit alpha-3 [K06240]
- LAMA4 (103917343): laminin subunit alpha-4 [K06241]
- LAMB3 (103923603): laminin subunit beta-3 [K06244]
- LAMB4 (103917269): laminin subunit beta-4 [K06245]
- LAMC2 (103917492): laminin subunit gamma-2 [K06246]
- LAMC3 (103915367): laminin subunit gamma-3 [K06247]
- CHAD (103916689): chondroadherin [K06248]
- RELN (103920613): reelin [K06249; EC 3.4.21.-]
- SPP1 (103919892): osteopontin [K06250]
- VTN (103925573): vitronectin [K06251]
- TNC (103912858): tenascin [K06252]
- TNN (103913374): tenascin-N [K06252]
- TNR (103913375): tenascin-R [K06252]
- IBSP (103919908): bone sialoprotein 2 [K06253]
- PPP1CB (103914295): serine/threonine-protein phosphatase PP1-beta catalytic subunit [K06269; EC 3.1.3.16]
- PPP1CC (103914541): serine/threonine-protein phosphatase PP1-gamma catalytic subunit [K06269; EC 3.1.3.16]
- PPP1R12A (103919928): protein phosphatase 1 regulatory subunit 12A [K06270]
- TLN2 (103921987): talin [K06271]
- TLN1 (103926015): talin [K06271]
- ILK (103924867): integrin-linked protein kinase [K06272; EC 2.7.11.1]
- ZYX (103920830): zyxin [K06273]
- PARVG (103924302): parvin [K06275]
- PARVB (103924303): parvin [K06275]
- PARVA (103925798): parvin [K06275]
- PDPK1 (103913922): 3-phosphoinositide-dependent protein kinase 1 [K06276; EC 2.7.11.1]
- RAPGEF1 (103915278): Rap guanine nucleotide exchange factor 1 [K06277]
- CAV1 (103917009): caveolin-1 [K06278]
- SHC1 (103922288): SHC-transforming protein 1 [K06279]
- ITGA1 (103919453): integrin alpha-1 [K06480]
- ITGA2 (103919452): integrin alpha-2 [K06481]
- ITGA4 (103924599): integrin alpha-4 [K06483]
- ITGA6 (103924246): integrin alpha-6 isoform X1 [K06485]
- ITGAV (103921674): LOW QUALITY PROTEIN: integrin alpha-V [K06487]
- ITGB3 (103926075): integrin beta-3 isoform X1 [K06493]
- ITGB4 (103917473): integrin beta-4 [K06525]
- ITGA8 (103922457): integrin alpha-8 [K06584]
- ITGA9 (103915134): integrin alpha-9 [K06585]
- ITGA11 (103914802): integrin alpha-11 [K06587]
- ITGB5 (103919602): integrin beta-5 [K06588]
- ITGB6 (103918129): integrin beta-6 [K06589]
- ITGB8 (103918721): integrin beta-8 [K06591]
- RAP1B (103919959): ras-related protein Rap-1b [K07836]
- RAC2 (103924148): ras-related C3 botulinum toxin substrate 2 [K07860]
- RAC3 (103917419): ras-related C3 botulinum toxin substrate 3 [K07861]
- COL9A3 (103919390): LOW QUALITY PROTEIN: collagen alpha-3(IX) chain [K08131]
- COL9A1 (103924680): collagen alpha-1(IX) chain [K08131]
- COL9A2 (103924863): collagen alpha-2(IX) chain [K08131]
- CCND2 (103917223): G1/S-specific cyclin-D2 [K10151]
- CCND3 (103919864): G1/S-specific cyclin-D3 [K10152]
- MYL2 (103914543): myosin regulatory light chain 2, ventricular/cardiac muscle isoform isoform X1 [K10351]
- PPP1R12B (103913809): protein phosphatase 1 regulatory subunit 12B isoform X1 [K12329]
- MYL9 (103921386): myosin regulatory light polypeptide 9 [K12755]
- MYL10 (103912916): myosin regulatory light chain 10 [K12756]
- 103917825: myosin regulatory light chain 12 [K12757]
- 103917836: myosin regulatory light chain 12 [K12757]
- CAV2 (103917010): caveolin-2 [K12958]
- CAV3 (103913591): caveolin-3 [K12959]
- DOCK1 (103918635): dedicator of cytokinesis protein 1 [K13708]
- ARHGAP5 (103912941): rho GTPase-activating protein 5 [K13709]
- BIRC2 (103918923): baculoviral IAP repeat-containing protein 2 [K16060]
- THBS1 (103914353): thrombospondin-1 [K16857]
- PGF (103913044): placenta growth factor [K16859]
- PDGFB (103915655): platelet-derived growth factor subunit B [K17386]
- ROCK2 (103924034): LOW QUALITY PROTEIN: rho-associated protein kinase 2 [K17388; EC 2.7.11.39]
- SHC2 (103923470): SHC-transforming protein 2 [K17447]
- SHC3 (103921606): SHC-transforming protein 3 [K17448]
- SHC4 (103922748): SHC-transforming protein 4 [K17449]
- PRKCB (103921911): LOW QUALITY PROTEIN: protein kinase C beta type [K19662; EC 2.7.11.13]
- EMP1 (103915390): epithelial membrane protein 1 [K26255]
- EMP2 (103917562): epithelial membrane protein 2 [K26256]
- FLNB (103915476): filamin-B [K27392]
